A KEGG organism pathway
Organism: Andreesenella formicacetica (Prokaryotes > Bacteria > Clostridia > Andreesenella)
Derived from the reference map by orthology, which does not show that the pathway is active here.

Reaction sequence 1 (genes listed for only part of it):
Step 1: D-Glucose 1-phosphate => UDP-glucose. UTP + D-Glucose 1-phosphate <=> Diphosphate + UDP-glucose (R00289, EC 2.7.7.9). Catalysed by UTP--glucose-1-phosphate uridylyltransferase: BJL90_06325, BJL90_06725.
Step 2: UDP-glucose => Amylose. Reaction R00292. No gene is listed for this step.
Step 3: From the substrate of step 1: D-Glucose 1-phosphate => ADP-glucose. ATP + D-Glucose 1-phosphate <=> Diphosphate + ADP-glucose (R00948, EC 2.7.7.27). Catalysed by glucose-1-phosphate adenylyltransferase: BJL90_02320, BJL90_02325.
Step 4: ADP-glucose => Amylose. ADP-glucose + Amylose <=> ADP + Amylose (R02421, EC 2.4.1.21). Catalysed by starch synthase: BJL90_02315.
Step 5: Amylose <=> Starch (R02110, EC 2.4.1.18). Catalysed by 1,4-alpha-glucan branching enzyme: BJL90_02330.

Reaction sequence 2:
Step 1: Starch => D-Glucose 1-phosphate. Starch + Orthophosphate <=> Amylose + D-Glucose 1-phosphate (R02111, EC 2.4.1.1). Catalysed by glycogen phosphorylase: BJL90_02310; 4-alpha-glucanotransferase: BJL90_02360.
Step 2: D-Glucose 1-phosphate <=> D-Glucose 6-phosphate (R08639, EC 5.4.2.2). Catalysed by phosphoglucomutase: BJL90_06815.

Further reactions:
* D-Glucose => D-Glucose 6-phosphate. ATP + D-Glucose <=> ADP + D-Glucose 6-phosphate (R00299, EC 2.7.1.2). Catalysed by glucokinase: BJL90_08905.
* D-Glucose 6-phosphate <=> D-Fructose 6-phosphate (R00771, EC 5.3.1.9). Catalysed by glucose-6-phosphate isomerase: BJL90_09920.
* Starch <=> Dextrin + Maltose (R02112, EC 3.2.1.133). Catalysed by cyclomaltodextrinase / maltogenic alpha-amylase / neopullulanase: BJL90_02305.
* Maltose => D-Glucose + Amylose. Amylose + n D-Glucose <=> n Maltose (R05196, EC 2.4.1.25). Catalysed by 4-alpha-glucanotransferase: BJL90_02360.
* Cyclomaltodextrin => Maltodextrin. Cyclomaltodextrin + H2O <=> Maltodextrin (R03122, EC 3.2.1.54). Catalysed by cyclomaltodextrinase / maltogenic alpha-amylase / neopullulanase: BJL90_02305.
* Maltodextrin => Maltose. Maltodextrin + H2O <=> Maltose (R11262, EC 3.2.1.133). Catalysed by cyclomaltodextrinase / maltogenic alpha-amylase / neopullulanase: BJL90_02305.
* D-Fructose => D-Fructose 6-phosphate. ATP + D-Fructose <=> ADP + D-Fructose 6-phosphate (R00760, EC 2.7.1.4). Catalysed by fructokinase: BJL90_00110.

The pathway described above: Starch and sucrose metabolism - Andreesenella formicacetica
KEGG pathway cfm00500
Class: Metabolism > Carbohydrate metabolism

Modules complete in this genome:
* Glycogen biosynthesis, glucose-1P => glycogen/starch (M00854)
